Regulon: ORUFI09G05520 targets (part 5 of 8)
Species: Oryza rufipogon
Database: PlantRegMap
Method: promoter scan with the factor's binding motif, no further support

Genes with the motif in their promoter, continued:
ORUFI05G19970, ORUFI05G19980, ORUFI05G19990, ORUFI05G20020, ORUFI05G20030, ORUFI05G20060, ORUFI05G20070, ORUFI05G20090, ORUFI05G20100, ORUFI05G20130, ORUFI05G20150, ORUFI05G20190, ORUFI05G20200, ORUFI05G20210, ORUFI05G20270, ORUFI05G20280, ORUFI05G20300, ORUFI05G20310, ORUFI05G20330, ORUFI05G20360, ORUFI05G20390, ORUFI05G20420, ORUFI05G20430, ORUFI05G20440, ORUFI05G20460,
ORUFI05G20500, ORUFI05G20520, ORUFI05G20540, ORUFI05G20550, ORUFI05G20560, ORUFI05G20570, ORUFI05G20600, ORUFI05G20630, ORUFI05G20640, ORUFI05G20650, ORUFI05G20680, ORUFI05G20720, ORUFI05G20730, ORUFI05G20750, ORUFI05G20760, ORUFI05G20770, ORUFI05G20800, ORUFI05G20830, ORUFI05G20860, ORUFI05G20890, ORUFI05G20920, ORUFI05G20960, ORUFI05G20970, ORUFI05G21020, ORUFI05G21050,
ORUFI05G21060, ORUFI05G21070, ORUFI05G21080, ORUFI05G21090, ORUFI05G21120, ORUFI05G21130, ORUFI05G21140, ORUFI05G21170, ORUFI05G21180, ORUFI05G21190, ORUFI05G21200, ORUFI05G21210, ORUFI05G21240, ORUFI05G21300, ORUFI05G21310, ORUFI05G21340, ORUFI05G21380, ORUFI05G21410, ORUFI05G21420, ORUFI05G21430, ORUFI05G21440, ORUFI05G21470, ORUFI05G21480, ORUFI05G21500, ORUFI05G21510,
ORUFI05G21520, ORUFI05G21530, ORUFI05G21550, ORUFI05G21560, ORUFI05G21590, ORUFI05G21630, ORUFI05G21640, ORUFI05G21660, ORUFI05G21670, ORUFI05G21720, ORUFI05G21790, ORUFI05G21800, ORUFI05G21820, ORUFI05G21840, ORUFI05G21880, ORUFI05G21890, ORUFI05G21900, ORUFI05G21950, ORUFI05G21960, ORUFI05G22000, ORUFI05G22010, ORUFI05G22020, ORUFI05G22030, ORUFI05G22040, ORUFI05G22050,
ORUFI05G22070, ORUFI05G22090, ORUFI05G22100, ORUFI05G22140, ORUFI05G22150, ORUFI05G22200, ORUFI05G22240, ORUFI05G22260, ORUFI05G22270, ORUFI05G22310, ORUFI05G22320, ORUFI05G22350, ORUFI05G22360, ORUFI05G22390, ORUFI05G22420, ORUFI05G22430, ORUFI05G22450, ORUFI05G22460, ORUFI05G22520, ORUFI05G22540, ORUFI05G22560, ORUFI05G22630, ORUFI05G22640, ORUFI05G22650, ORUFI05G22680,
ORUFI05G22710, ORUFI05G22730, ORUFI05G22790, ORUFI05G22810, ORUFI05G22820, ORUFI05G22830, ORUFI05G22850, ORUFI05G22860, ORUFI05G22870, ORUFI05G22900, ORUFI05G22930, ORUFI05G22950, ORUFI05G23030, ORUFI05G23070, ORUFI05G23080, ORUFI05G23090, ORUFI05G23100, ORUFI05G23110, ORUFI05G23140, ORUFI05G23180, ORUFI05G23230, ORUFI05G23240, ORUFI05G23250, ORUFI05G23260, ORUFI05G23270,
ORUFI05G23430, ORUFI05G23440, ORUFI05G23450, ORUFI05G23470, ORUFI05G23480, ORUFI05G23490, ORUFI05G23500, ORUFI05G23520, ORUFI05G23540, ORUFI05G23550, ORUFI05G23560, ORUFI05G23610, ORUFI05G23640, ORUFI05G23670, ORUFI05G23680, ORUFI05G23700, ORUFI05G23710, ORUFI05G23770, ORUFI05G23810, ORUFI05G23840, ORUFI05G23850, ORUFI05G23860, ORUFI05G23870, ORUFI05G23960, ORUFI05G23970,
ORUFI05G24000, ORUFI05G24050, ORUFI05G24060, ORUFI05G24090, ORUFI05G24120, ORUFI05G24130, ORUFI05G24140, ORUFI05G24190, ORUFI05G24220, ORUFI05G24240, ORUFI05G24260, ORUFI05G24330, ORUFI05G24350, ORUFI05G24360, ORUFI05G24400, ORUFI05G24410, ORUFI05G24440, ORUFI05G24480, ORUFI05G24510, ORUFI05G24530, ORUFI05G24540, ORUFI05G24560, ORUFI05G24570, ORUFI05G24580, ORUFI05G24610,
ORUFI05G24670, ORUFI05G24680, ORUFI05G24690, ORUFI05G24720, ORUFI05G24740, ORUFI05G24750, ORUFI05G24780, ORUFI05G24810, ORUFI05G24840, ORUFI05G24850, ORUFI05G24860, ORUFI05G24880, ORUFI05G24890, ORUFI05G24900, ORUFI05G24930, ORUFI05G24950, ORUFI05G24970, ORUFI05G25020, ORUFI05G25030, ORUFI05G25050, ORUFI05G25060, ORUFI05G25090, ORUFI05G25130, ORUFI05G25140, ORUFI05G25150,
ORUFI05G25170, ORUFI05G25180, ORUFI05G25230, ORUFI05G25250, ORUFI05G25270, ORUFI05G25280, ORUFI05G25290, ORUFI05G25300, ORUFI05G25330, ORUFI05G25340, ORUFI05G25380, ORUFI05G25420, ORUFI05G25450, ORUFI05G25460, ORUFI05G25500, ORUFI05G25520, ORUFI05G25550, ORUFI05G25570, ORUFI05G25580, ORUFI05G25600, ORUFI05G25670, ORUFI05G25680, ORUFI05G25700, ORUFI05G25730, ORUFI05G25770,
ORUFI05G25780, ORUFI05G25790, ORUFI05G25800, ORUFI05G25830, ORUFI05G25860, ORUFI05G25940, ORUFI05G26010, ORUFI05G26070, ORUFI05G26090, ORUFI05G26100, ORUFI05G26110, ORUFI05G26130, ORUFI05G26160, ORUFI05G26210, ORUFI05G26240, ORUFI05G26270, ORUFI05G26280, ORUFI05G26290, ORUFI05G26360, ORUFI05G26370, ORUFI05G26380, ORUFI05G26430, ORUFI05G26440, ORUFI05G26450, ORUFI05G26460,
ORUFI05G26470, ORUFI05G26490, ORUFI05G26510, ORUFI05G26530, ORUFI05G26540, ORUFI05G26550, ORUFI05G26560, ORUFI05G26580, ORUFI05G26590, ORUFI05G26600, ORUFI05G26610, ORUFI05G26640, ORUFI05G26650, ORUFI05G26690, ORUFI05G26700, ORUFI05G26710, ORUFI05G26720, ORUFI05G26730, ORUFI05G26740, ORUFI05G26750, ORUFI05G26760, ORUFI05G26790, ORUFI05G26810, ORUFI05G26840, ORUFI05G26850,
ORUFI05G26860, ORUFI05G26890, ORUFI05G26910, ORUFI05G26930, ORUFI05G26950, ORUFI05G26960, ORUFI05G26980, ORUFI05G27000, ORUFI05G27040, ORUFI05G27050, ORUFI05G27060, ORUFI05G27110, ORUFI05G27120, ORUFI05G27130, ORUFI05G27140, ORUFI05G27170, ORUFI05G27180, ORUFI05G27190, ORUFI05G27230, ORUFI05G27250, ORUFI05G27270, ORUFI05G27280, ORUFI05G27310, ORUFI05G27320, ORUFI05G27330,
ORUFI05G27340, ORUFI05G27370, ORUFI05G27380, ORUFI05G27400, ORUFI05G27410, ORUFI05G27430, ORUFI05G27440, ORUFI05G27450, ORUFI05G27490, ORUFI05G27510, ORUFI05G27540, ORUFI05G27560, ORUFI05G27570, ORUFI05G27580, ORUFI05G27610, ORUFI05G27650, ORUFI05G27660, ORUFI05G27680, ORUFI05G27710, ORUFI05G27720, ORUFI05G27730, ORUFI05G27740, ORUFI05G27810, ORUFI05G27840, ORUFI05G27870,
ORUFI05G27890, ORUFI05G27900, ORUFI05G27920, ORUFI05G27940, ORUFI05G27950, ORUFI05G27990, ORUFI05G28000, ORUFI05G28010, ORUFI05G28030, ORUFI05G28050, ORUFI05G28060, ORUFI05G28080, ORUFI05G28090, ORUFI05G28100, ORUFI05G28110, ORUFI05G28120, ORUFI05G28130, ORUFI05G28220, ORUFI05G28240, ORUFI05G28340, ORUFI05G28350, ORUFI05G28360, ORUFI05G28380, ORUFI05G28400, ORUFI05G28450,
ORUFI05G28460, ORUFI05G28480, ORUFI05G28490, ORUFI05G28510, ORUFI05G28520, ORUFI05G28540, ORUFI05G28570, ORUFI05G28580, ORUFI05G28590, ORUFI05G28600, ORUFI05G28610, ORUFI05G28660, ORUFI05G28680, ORUFI05G28690, ORUFI05G28720, ORUFI05G28750, ORUFI05G28780, ORUFI05G28800, ORUFI05G28810, ORUFI05G28850, ORUFI05G28860, ORUFI05G28900, ORUFI05G28920, ORUFI05G28930, ORUFI05G28960,
ORUFI05G28990, ORUFI05G29030, ORUFI05G29040, ORUFI05G29050, ORUFI05G29060, ORUFI05G29070, ORUFI05G29080, ORUFI05G29090, ORUFI05G29100, ORUFI05G29110, ORUFI05G29140, ORUFI05G29180, ORUFI05G29200, ORUFI05G29230, ORUFI05G29240, ORUFI05G29270, ORUFI05G29280, ORUFI05G29330, ORUFI05G29370, ORUFI05G29390, ORUFI05G29410, ORUFI05G29420, ORUFI05G29460, ORUFI05G29480, ORUFI05G29490,
ORUFI05G29500, ORUFI05G29510, ORUFI05G29520, ORUFI05G29540, ORUFI05G29560, ORUFI05G29600, ORUFI05G29660, ORUFI05G29680, ORUFI05G29720, ORUFI05G29830, ORUFI05G29840, ORUFI05G29890, ORUFI05G29920, ORUFI05G29930, ORUFI05G29940, ORUFI05G29960, ORUFI05G29970, ORUFI05G30000, ORUFI05G30020, ORUFI05G30040, ORUFI05G30050, ORUFI05G30060, ORUFI05G30080, ORUFI05G30090, ORUFI05G30100,
ORUFI05G30140, ORUFI05G30170, ORUFI05G30200, ORUFI05G30210, ORUFI05G30220, ORUFI05G30230, ORUFI05G30240, ORUFI05G30250, ORUFI05G30260, ORUFI05G30270, ORUFI05G30280, ORUFI05G30290, ORUFI06G00030, ORUFI06G00040, ORUFI06G00050, ORUFI06G00070, ORUFI06G00170, ORUFI06G00200, ORUFI06G00230, ORUFI06G00240, ORUFI06G00260, ORUFI06G00310, ORUFI06G00330, ORUFI06G00480, ORUFI06G00520,
ORUFI06G00530, ORUFI06G00540, ORUFI06G00560, ORUFI06G00590, ORUFI06G00610, ORUFI06G00680, ORUFI06G00700, ORUFI06G00730, ORUFI06G00750, ORUFI06G00820, ORUFI06G00830, ORUFI06G00870, ORUFI06G00880, ORUFI06G00900, ORUFI06G00930, ORUFI06G00960, ORUFI06G00980, ORUFI06G00990, ORUFI06G01000, ORUFI06G01020, ORUFI06G01040, ORUFI06G01080, ORUFI06G01090, ORUFI06G01100, ORUFI06G01120,
ORUFI06G01130, ORUFI06G01150, ORUFI06G01160, ORUFI06G01180, ORUFI06G01190, ORUFI06G01200, ORUFI06G01250, ORUFI06G01270, ORUFI06G01320, ORUFI06G01330, ORUFI06G01360, ORUFI06G01380, ORUFI06G01410, ORUFI06G01460, ORUFI06G01500, ORUFI06G01510, ORUFI06G01540, ORUFI06G01550, ORUFI06G01560, ORUFI06G01600, ORUFI06G01640, ORUFI06G01650, ORUFI06G01690, ORUFI06G01700, ORUFI06G01730,
ORUFI06G01740, ORUFI06G01760, ORUFI06G01780, ORUFI06G01790, ORUFI06G01840, ORUFI06G01880, ORUFI06G01900, ORUFI06G01910, ORUFI06G01930, ORUFI06G01970, ORUFI06G01990, ORUFI06G02010, ORUFI06G02050, ORUFI06G02090, ORUFI06G02110, ORUFI06G02120, ORUFI06G02170, ORUFI06G02210, ORUFI06G02220, ORUFI06G02230, ORUFI06G02240, ORUFI06G02250, ORUFI06G02260, ORUFI06G02270, ORUFI06G02290,
ORUFI06G02310, ORUFI06G02340, ORUFI06G02350, ORUFI06G02360, ORUFI06G02370, ORUFI06G02380, ORUFI06G02390, ORUFI06G02410, ORUFI06G02430, ORUFI06G02440, ORUFI06G02450, ORUFI06G02460, ORUFI06G02470, ORUFI06G02510, ORUFI06G02530, ORUFI06G02590, ORUFI06G02600, ORUFI06G02610, ORUFI06G02620, ORUFI06G02660, ORUFI06G02680, ORUFI06G02740, ORUFI06G02750, ORUFI06G02760, ORUFI06G02770,
ORUFI06G02790, ORUFI06G02830, ORUFI06G02860, ORUFI06G02870, ORUFI06G02930, ORUFI06G02950, ORUFI06G02960, ORUFI06G02970, ORUFI06G02990, ORUFI06G03010, ORUFI06G03020, ORUFI06G03040, ORUFI06G03060, ORUFI06G03150, ORUFI06G03160, ORUFI06G03170, ORUFI06G03180, ORUFI06G03220, ORUFI06G03280, ORUFI06G03290, ORUFI06G03300, ORUFI06G03330, ORUFI06G03340, ORUFI06G03350, ORUFI06G03360,
ORUFI06G03370, ORUFI06G03390, ORUFI06G03400, ORUFI06G03430, ORUFI06G03440, ORUFI06G03490, ORUFI06G03500, ORUFI06G03510, ORUFI06G03520, ORUFI06G03590, ORUFI06G03610, ORUFI06G03620, ORUFI06G03640, ORUFI06G03660, ORUFI06G03680, ORUFI06G03700, ORUFI06G03710, ORUFI06G03720, ORUFI06G03730, ORUFI06G03770, ORUFI06G03780, ORUFI06G03810, ORUFI06G03820, ORUFI06G03860, ORUFI06G03900,
ORUFI06G03940, ORUFI06G03950, ORUFI06G03960, ORUFI06G03980, ORUFI06G03990, ORUFI06G04000, ORUFI06G04020, ORUFI06G04030, ORUFI06G04040, ORUFI06G04060, ORUFI06G04090, ORUFI06G04110, ORUFI06G04120, ORUFI06G04140, ORUFI06G04160, ORUFI06G04170, ORUFI06G04210, ORUFI06G04260, ORUFI06G04300, ORUFI06G04310, ORUFI06G04340, ORUFI06G04420, ORUFI06G04430, ORUFI06G04440, ORUFI06G04460,
ORUFI06G04480, ORUFI06G04490, ORUFI06G04510, ORUFI06G04520, ORUFI06G04530, ORUFI06G04540, ORUFI06G04570, ORUFI06G04590, ORUFI06G04620, ORUFI06G04640, ORUFI06G04680, ORUFI06G04700, ORUFI06G04720, ORUFI06G04730, ORUFI06G04750, ORUFI06G04760, ORUFI06G04770, ORUFI06G04780, ORUFI06G04790, ORUFI06G04800, ORUFI06G04830, ORUFI06G04870, ORUFI06G04880, ORUFI06G04890, ORUFI06G04900,
ORUFI06G04920, ORUFI06G04980, ORUFI06G04990, ORUFI06G05030, ORUFI06G05050, ORUFI06G05090, ORUFI06G05130, ORUFI06G05160, ORUFI06G05190, ORUFI06G05200, ORUFI06G05220, ORUFI06G05260, ORUFI06G05300, ORUFI06G05320, ORUFI06G05330, ORUFI06G05340, ORUFI06G05360, ORUFI06G05370, ORUFI06G05380, ORUFI06G05440, ORUFI06G05470, ORUFI06G05520, ORUFI06G05540, ORUFI06G05560, ORUFI06G05580,
ORUFI06G05590, ORUFI06G05610, ORUFI06G05630, ORUFI06G05640, ORUFI06G05710, ORUFI06G05780, ORUFI06G05790, ORUFI06G05800, ORUFI06G05810, ORUFI06G05850, ORUFI06G05860, ORUFI06G05870, ORUFI06G05880, ORUFI06G05920, ORUFI06G05930, ORUFI06G05940, ORUFI06G05960, ORUFI06G05970, ORUFI06G05990, ORUFI06G06000, ORUFI06G06010, ORUFI06G06040, ORUFI06G06070, ORUFI06G06080, ORUFI06G06090,
ORUFI06G06110, ORUFI06G06120, ORUFI06G06190, ORUFI06G06260, ORUFI06G06280, ORUFI06G06290, ORUFI06G06320, ORUFI06G06360, ORUFI06G06370, ORUFI06G06400, ORUFI06G06410, ORUFI06G06420, ORUFI06G06440, ORUFI06G06450, ORUFI06G06520, ORUFI06G06530, ORUFI06G06560, ORUFI06G06600, ORUFI06G06610, ORUFI06G06630, ORUFI06G06640, ORUFI06G06670, ORUFI06G06700, ORUFI06G06730, ORUFI06G06760,
ORUFI06G06780, ORUFI06G06800, ORUFI06G06850, ORUFI06G06860, ORUFI06G06870, ORUFI06G06920, ORUFI06G06930, ORUFI06G06970, ORUFI06G07000, ORUFI06G07020, ORUFI06G07040, ORUFI06G07060, ORUFI06G07070, ORUFI06G07090, ORUFI06G07160, ORUFI06G07170, ORUFI06G07190, ORUFI06G07200, ORUFI06G07230, ORUFI06G07240, ORUFI06G07250, ORUFI06G07260, ORUFI06G07270, ORUFI06G07300, ORUFI06G07320,
ORUFI06G07330, ORUFI06G07340, ORUFI06G07380, ORUFI06G07400, ORUFI06G07410, ORUFI06G07420, ORUFI06G07440, ORUFI06G07470, ORUFI06G07490, ORUFI06G07510, ORUFI06G07520, ORUFI06G07540, ORUFI06G07550, ORUFI06G07560, ORUFI06G07570, ORUFI06G07580, ORUFI06G07590, ORUFI06G07600, ORUFI06G07610, ORUFI06G07640, ORUFI06G07650, ORUFI06G07660, ORUFI06G07670, ORUFI06G07720, ORUFI06G07760,
ORUFI06G07810, ORUFI06G07840, ORUFI06G07860, ORUFI06G07870, ORUFI06G07880, ORUFI06G07890, ORUFI06G07930, ORUFI06G07950, ORUFI06G07960, ORUFI06G07970, ORUFI06G07980, ORUFI06G08000, ORUFI06G08020, ORUFI06G08030, ORUFI06G08040, ORUFI06G08080, ORUFI06G08090, ORUFI06G08120, ORUFI06G08130, ORUFI06G08140, ORUFI06G08200, ORUFI06G08240, ORUFI06G08250, ORUFI06G08260, ORUFI06G08270,
ORUFI06G08300, ORUFI06G08320, ORUFI06G08330, ORUFI06G08340, ORUFI06G08360, ORUFI06G08370, ORUFI06G08380, ORUFI06G08400, ORUFI06G08430, ORUFI06G08440, ORUFI06G08450, ORUFI06G08460, ORUFI06G08480, ORUFI06G08490, ORUFI06G08510, ORUFI06G08520, ORUFI06G08530, ORUFI06G08600, ORUFI06G08620, ORUFI06G08700, ORUFI06G08720, ORUFI06G08740, ORUFI06G08780, ORUFI06G08790, ORUFI06G08840,
ORUFI06G08860, ORUFI06G08900, ORUFI06G08910, ORUFI06G08950, ORUFI06G08990, ORUFI06G09000, ORUFI06G09010, ORUFI06G09020, ORUFI06G09030, ORUFI06G09060, ORUFI06G09140, ORUFI06G09160, ORUFI06G09190, ORUFI06G09270, ORUFI06G09300, ORUFI06G09320, ORUFI06G09350, ORUFI06G09390, ORUFI06G09440, ORUFI06G09450, ORUFI06G09470, ORUFI06G09480, ORUFI06G09500, ORUFI06G09520, ORUFI06G09530,
ORUFI06G09570, ORUFI06G09580, ORUFI06G09600, ORUFI06G09610, ORUFI06G09630, ORUFI06G09640, ORUFI06G09660, ORUFI06G09680, ORUFI06G09690, ORUFI06G09700, ORUFI06G09720, ORUFI06G09740, ORUFI06G09760, ORUFI06G09770, ORUFI06G09780, ORUFI06G09790, ORUFI06G09800, ORUFI06G09810, ORUFI06G09820, ORUFI06G09830, ORUFI06G09840, ORUFI06G09850, ORUFI06G09860, ORUFI06G09890, ORUFI06G09900,
ORUFI06G09910, ORUFI06G09920, ORUFI06G09930, ORUFI06G09960, ORUFI06G09980, ORUFI06G09990, ORUFI06G10000, ORUFI06G10030, ORUFI06G10050, ORUFI06G10060, ORUFI06G10080, ORUFI06G10110, ORUFI06G10140, ORUFI06G10180, ORUFI06G10190, ORUFI06G10230, ORUFI06G10240, ORUFI06G10260, ORUFI06G10300, ORUFI06G10310, ORUFI06G10320, ORUFI06G10330, ORUFI06G10360, ORUFI06G10370, ORUFI06G10400,
ORUFI06G10440, ORUFI06G10460, ORUFI06G10470, ORUFI06G10510, ORUFI06G10530, ORUFI06G10550, ORUFI06G10570, ORUFI06G10580, ORUFI06G10600, ORUFI06G10610, ORUFI06G10660, ORUFI06G10690, ORUFI06G10710, ORUFI06G10720, ORUFI06G10740, ORUFI06G10750, ORUFI06G10770, ORUFI06G10840, ORUFI06G10860, ORUFI06G10870, ORUFI06G10900, ORUFI06G10940, ORUFI06G10960, ORUFI06G10990, ORUFI06G11000,
ORUFI06G11030, ORUFI06G11060, ORUFI06G11070, ORUFI06G11120, ORUFI06G11260, ORUFI06G11290, ORUFI06G11370, ORUFI06G11430, ORUFI06G11470, ORUFI06G11500, ORUFI06G11520, ORUFI06G11560, ORUFI06G11570, ORUFI06G11600, ORUFI06G11620, ORUFI06G11630, ORUFI06G11640, ORUFI06G11670, ORUFI06G11710, ORUFI06G11720, ORUFI06G11730, ORUFI06G11760, ORUFI06G11780, ORUFI06G11790, ORUFI06G11800,
ORUFI06G11810, ORUFI06G11850, ORUFI06G11880, ORUFI06G11890, ORUFI06G11910, ORUFI06G11950, ORUFI06G11960, ORUFI06G12030, ORUFI06G12050, ORUFI06G12100, ORUFI06G12130, ORUFI06G12190, ORUFI06G12260, ORUFI06G12270, ORUFI06G12290, ORUFI06G12300, ORUFI06G12320, ORUFI06G12360, ORUFI06G12370, ORUFI06G12420, ORUFI06G12440, ORUFI06G12450, ORUFI06G12480, ORUFI06G12490, ORUFI06G12500,
ORUFI06G12550, ORUFI06G12560, ORUFI06G12570, ORUFI06G12580, ORUFI06G12620, ORUFI06G12640, ORUFI06G12660, ORUFI06G12670, ORUFI06G12700, ORUFI06G12760, ORUFI06G12790, ORUFI06G12800, ORUFI06G12850, ORUFI06G12890, ORUFI06G12910, ORUFI06G12970, ORUFI06G12980, ORUFI06G13200, ORUFI06G13210, ORUFI06G13260, ORUFI06G13380, ORUFI06G13390, ORUFI06G13400, ORUFI06G13450, ORUFI06G13470,
ORUFI06G13480, ORUFI06G13490, ORUFI06G13510, ORUFI06G13520, ORUFI06G13560, ORUFI06G13570, ORUFI06G13610, ORUFI06G13640, ORUFI06G13650, ORUFI06G13680, ORUFI06G13690, ORUFI06G13750, ORUFI06G13770, ORUFI06G13800, ORUFI06G13820, ORUFI06G13830, ORUFI06G13860, ORUFI06G13870, ORUFI06G13880, ORUFI06G13890, ORUFI06G13900, ORUFI06G13910, ORUFI06G13920, ORUFI06G13950, ORUFI06G13970,
ORUFI06G13990, ORUFI06G14030, ORUFI06G14060, ORUFI06G14120, ORUFI06G14140, ORUFI06G14150, ORUFI06G14170, ORUFI06G14190, ORUFI06G14280, ORUFI06G14290, ORUFI06G14350, ORUFI06G14430, ORUFI06G14440, ORUFI06G14480, ORUFI06G14490, ORUFI06G14500, ORUFI06G14540, ORUFI06G14580, ORUFI06G14590, ORUFI06G14600, ORUFI06G14630, ORUFI06G14680, ORUFI06G14700, ORUFI06G14750, ORUFI06G14780,
ORUFI06G14810, ORUFI06G14850, ORUFI06G14860, ORUFI06G14910, ORUFI06G14920, ORUFI06G14940, ORUFI06G14950, ORUFI06G15080, ORUFI06G15110, ORUFI06G15130, ORUFI06G15140, ORUFI06G15180, ORUFI06G15230, ORUFI06G15300, ORUFI06G15310, ORUFI06G15330, ORUFI06G15350, ORUFI06G15420, ORUFI06G15430, ORUFI06G15450, ORUFI06G15470, ORUFI06G15550, ORUFI06G15580, ORUFI06G15590, ORUFI06G15630,
ORUFI06G15640, ORUFI06G15650, ORUFI06G15720, ORUFI06G15770, ORUFI06G15800, ORUFI06G15810, ORUFI06G15830, ORUFI06G15880, ORUFI06G15900, ORUFI06G15940, ORUFI06G15980, ORUFI06G16010, ORUFI06G16030, ORUFI06G16040, ORUFI06G16050, ORUFI06G16060, ORUFI06G16070, ORUFI06G16140, ORUFI06G16150, ORUFI06G16170, ORUFI06G16310, ORUFI06G16330, ORUFI06G16380, ORUFI06G16400, ORUFI06G16430,
ORUFI06G16470, ORUFI06G16500, ORUFI06G16510, ORUFI06G16550, ORUFI06G16620, ORUFI06G16640, ORUFI06G16650, ORUFI06G16730, ORUFI06G16750, ORUFI06G16760, ORUFI06G16770, ORUFI06G16800, ORUFI06G16820, ORUFI06G16830, ORUFI06G16850, ORUFI06G16880, ORUFI06G16890, ORUFI06G16940, ORUFI06G16960, ORUFI06G16970, ORUFI06G16980, ORUFI06G16990, ORUFI06G17040, ORUFI06G17110, ORUFI06G17190,
ORUFI06G17200, ORUFI06G17210, ORUFI06G17240, ORUFI06G17260, ORUFI06G17280, ORUFI06G17330, ORUFI06G17370, ORUFI06G17380, ORUFI06G17390, ORUFI06G17400, ORUFI06G17480, ORUFI06G17490, ORUFI06G17550, ORUFI06G17570, ORUFI06G17730, ORUFI06G17770, ORUFI06G17790, ORUFI06G17800, ORUFI06G17810, ORUFI06G17840, ORUFI06G17880, ORUFI06G17890, ORUFI06G17930, ORUFI06G17950, ORUFI06G17960,
ORUFI06G18060, ORUFI06G18110, ORUFI06G18150, ORUFI06G18160, ORUFI06G18190, ORUFI06G18200, ORUFI06G18210, ORUFI06G18230, ORUFI06G18290, ORUFI06G18310, ORUFI06G18320, ORUFI06G18340, ORUFI06G18350, ORUFI06G18390, ORUFI06G18420, ORUFI06G18430, ORUFI06G18450, ORUFI06G18460, ORUFI06G18490, ORUFI06G18500, ORUFI06G18570, ORUFI06G18580, ORUFI06G18610, ORUFI06G18670, ORUFI06G18760,
ORUFI06G18820, ORUFI06G18840, ORUFI06G18860, ORUFI06G18890, ORUFI06G18930, ORUFI06G18950, ORUFI06G18960, ORUFI06G18980, ORUFI06G19080, ORUFI06G19100, ORUFI06G19120, ORUFI06G19130, ORUFI06G19150, ORUFI06G19200, ORUFI06G19230, ORUFI06G19250, ORUFI06G19290, ORUFI06G19310, ORUFI06G19340, ORUFI06G19360, ORUFI06G19370, ORUFI06G19380, ORUFI06G19400, ORUFI06G19410, ORUFI06G19420,
ORUFI06G19440, ORUFI06G19470, ORUFI06G19520, ORUFI06G19530, ORUFI06G19580, ORUFI06G19590, ORUFI06G19600, ORUFI06G19620, ORUFI06G19630, ORUFI06G19640, ORUFI06G19650, ORUFI06G19660, ORUFI06G19670, ORUFI06G19680, ORUFI06G19750, ORUFI06G19760, ORUFI06G19770, ORUFI06G19780, ORUFI06G19790, ORUFI06G19800, ORUFI06G19860, ORUFI06G19870, ORUFI06G19880, ORUFI06G19970, ORUFI06G19980,
ORUFI06G19990, ORUFI06G20030, ORUFI06G20040, ORUFI06G20070, ORUFI06G20090, ORUFI06G20100, ORUFI06G20120, ORUFI06G20130, ORUFI06G20140, ORUFI06G20150, ORUFI06G20210, ORUFI06G20250, ORUFI06G20270, ORUFI06G20290, ORUFI06G20310, ORUFI06G20370, ORUFI06G20470, ORUFI06G20480, ORUFI06G20540, ORUFI06G20590, ORUFI06G20610, ORUFI06G20620, ORUFI06G20630, ORUFI06G20660, ORUFI06G20680,
ORUFI06G20700, ORUFI06G20790, ORUFI06G20800, ORUFI06G20880, ORUFI06G20890, ORUFI06G20980, ORUFI06G21000, ORUFI06G21010, ORUFI06G21020, ORUFI06G21050, ORUFI06G21070, ORUFI06G21080, ORUFI06G21090, ORUFI06G21110, ORUFI06G21170, ORUFI06G21180, ORUFI06G21190, ORUFI06G21240, ORUFI06G21260, ORUFI06G21310, ORUFI06G21320, ORUFI06G21340, ORUFI06G21350, ORUFI06G21370, ORUFI06G21380,
ORUFI06G21400, ORUFI06G21440, ORUFI06G21450, ORUFI06G21480, ORUFI06G21490, ORUFI06G21510, ORUFI06G21530, ORUFI06G21540, ORUFI06G21550, ORUFI06G21560, ORUFI06G21590, ORUFI06G21600, ORUFI06G21620, ORUFI06G21640, ORUFI06G21690, ORUFI06G21730, ORUFI06G21740, ORUFI06G21760, ORUFI06G21770, ORUFI06G21850, ORUFI06G21860, ORUFI06G21910, ORUFI06G21920, ORUFI06G21950, ORUFI06G21970,
ORUFI06G21990, ORUFI06G22100, ORUFI06G22160, ORUFI06G22180, ORUFI06G22190, ORUFI06G22210, ORUFI06G22260, ORUFI06G22310, ORUFI06G22330, ORUFI06G22360, ORUFI06G22380, ORUFI06G22390, ORUFI06G22400, ORUFI06G22410, ORUFI06G22420, ORUFI06G22430, ORUFI06G22460, ORUFI06G22470, ORUFI06G22530, ORUFI06G22540, ORUFI06G22590, ORUFI06G22630, ORUFI06G22660, ORUFI06G22710, ORUFI06G22730,
ORUFI06G22740, ORUFI06G22770, ORUFI06G22790, ORUFI06G22820, ORUFI06G22870, ORUFI06G22880, ORUFI06G22900, ORUFI06G22910, ORUFI06G22920, ORUFI06G22930, ORUFI06G22950, ORUFI06G22960, ORUFI06G22990, ORUFI06G23020, ORUFI06G23030, ORUFI06G23040, ORUFI06G23050, ORUFI06G23180, ORUFI06G23190, ORUFI06G23240, ORUFI06G23310, ORUFI06G23350, ORUFI06G23360, ORUFI06G23390, ORUFI06G23400,
ORUFI06G23410, ORUFI06G23420, ORUFI06G23430, ORUFI06G23440, ORUFI06G23460, ORUFI06G23470, ORUFI06G23500, ORUFI06G23550, ORUFI06G23560, ORUFI06G23570, ORUFI06G23580, ORUFI06G23610, ORUFI06G23620, ORUFI06G23650, ORUFI06G23660, ORUFI06G23670, ORUFI06G23690, ORUFI06G23720, ORUFI06G23750, ORUFI06G23760, ORUFI06G23770, ORUFI06G23790, ORUFI06G23810, ORUFI06G23820, ORUFI06G23830,
ORUFI06G23840, ORUFI06G23870, ORUFI06G23890, ORUFI06G23910, ORUFI06G23920, ORUFI06G23960, ORUFI06G23970, ORUFI06G23980, ORUFI06G24020, ORUFI06G24100, ORUFI06G24120, ORUFI06G24160, ORUFI06G24170, ORUFI06G24210, ORUFI06G24230, ORUFI06G24250, ORUFI06G24260, ORUFI06G24270, ORUFI06G24280, ORUFI06G24340, ORUFI06G24370, ORUFI06G24410, ORUFI06G24420, ORUFI06G24430, ORUFI06G24460,
ORUFI06G24470, ORUFI06G24500, ORUFI06G24520, ORUFI06G24570, ORUFI06G24580, ORUFI06G24590, ORUFI06G24630, ORUFI06G24660, ORUFI06G24670, ORUFI06G24680, ORUFI06G24700, ORUFI06G24720, ORUFI06G24740, ORUFI06G24750, ORUFI06G24760, ORUFI06G24870, ORUFI06G24910, ORUFI06G24920, ORUFI06G24960, ORUFI06G24970, ORUFI06G24990, ORUFI06G25010, ORUFI06G25020, ORUFI06G25030, ORUFI06G25040,
ORUFI06G25050, ORUFI06G25100, ORUFI06G25170, ORUFI06G25190, ORUFI06G25200, ORUFI06G25230, ORUFI06G25240, ORUFI06G25250, ORUFI06G25260, ORUFI06G25270, ORUFI06G25320, ORUFI06G25330, ORUFI06G25340, ORUFI06G25410, ORUFI06G25450, ORUFI06G25460, ORUFI06G25470, ORUFI06G25530, ORUFI06G25560, ORUFI06G25590, ORUFI06G25600, ORUFI06G25640, ORUFI06G25650, ORUFI06G25670, ORUFI06G25710,
ORUFI06G25730, ORUFI06G25740, ORUFI06G25770, ORUFI06G25800, ORUFI06G25810, ORUFI06G25820, ORUFI06G25830, ORUFI06G25840, ORUFI06G25860, ORUFI06G25890, ORUFI06G25900, ORUFI06G25950, ORUFI06G25960, ORUFI06G25980, ORUFI06G25990, ORUFI06G26000, ORUFI06G26010, ORUFI06G26020, ORUFI06G26040, ORUFI06G26060, ORUFI06G26070, ORUFI06G26150, ORUFI06G26170, ORUFI06G26180, ORUFI06G26200,
ORUFI06G26210, ORUFI06G26220, ORUFI06G26330, ORUFI06G26390, ORUFI06G26400, ORUFI06G26430, ORUFI06G26450, ORUFI06G26550, ORUFI06G26560, ORUFI06G26590, ORUFI06G26620, ORUFI06G26630, ORUFI06G26640, ORUFI06G26650, ORUFI06G26670, ORUFI06G26680, ORUFI06G26690, ORUFI06G26700, ORUFI06G26740, ORUFI06G26750, ORUFI06G26760, ORUFI06G26810, ORUFI06G26840, ORUFI06G26850, ORUFI06G26900,
ORUFI06G26910, ORUFI06G26930, ORUFI06G26960, ORUFI06G27000, ORUFI06G27030, ORUFI06G27050, ORUFI06G27090, ORUFI06G27100, ORUFI06G27110, ORUFI06G27140, ORUFI06G27150, ORUFI06G27200, ORUFI06G27210, ORUFI06G27220, ORUFI06G27230, ORUFI06G27250, ORUFI06G27280, ORUFI06G27340, ORUFI06G27350, ORUFI06G27370, ORUFI06G27380, ORUFI06G27390, ORUFI06G27410, ORUFI06G27420, ORUFI06G27430,
ORUFI06G27440, ORUFI06G27450, ORUFI06G27460, ORUFI06G27500, ORUFI06G27530, ORUFI06G27540, ORUFI06G27570, ORUFI06G27630, ORUFI06G27680, ORUFI06G27690, ORUFI06G27710, ORUFI06G27720, ORUFI06G27740, ORUFI06G27770, ORUFI06G27800, ORUFI06G27920, ORUFI06G27940, ORUFI06G27960, ORUFI06G27970, ORUFI06G27980, ORUFI06G28030, ORUFI06G28040, ORUFI06G28080, ORUFI06G28100, ORUFI06G28110,
ORUFI06G28140, ORUFI06G28160, ORUFI06G28170, ORUFI06G28190, ORUFI06G28210, ORUFI06G28220, ORUFI06G28230, ORUFI06G28240, ORUFI06G28250, ORUFI06G28260, ORUFI06G28270, ORUFI06G28280, ORUFI06G28320, ORUFI06G28330, ORUFI06G28360, ORUFI06G28380, ORUFI06G28390, ORUFI06G28440, ORUFI06G28480, ORUFI06G28520, ORUFI06G28540, ORUFI06G28620, ORUFI06G28630, ORUFI06G28640, ORUFI06G28660,
ORUFI06G28690, ORUFI06G28710, ORUFI06G28730, ORUFI06G28760, ORUFI06G28770, ORUFI06G28790, ORUFI06G28860, ORUFI06G28910, ORUFI06G28920, ORUFI06G28930, ORUFI06G28940, ORUFI06G28960, ORUFI06G28980, ORUFI06G28990, ORUFI06G29000, ORUFI06G29020, ORUFI06G29070, ORUFI06G29080, ORUFI06G29100, ORUFI06G29120, ORUFI06G29130, ORUFI06G29160, ORUFI06G29170, ORUFI06G29190, ORUFI06G29200,
ORUFI06G29220, ORUFI06G29230, ORUFI06G29260, ORUFI06G29270, ORUFI06G29280, ORUFI06G29330, ORUFI06G29350, ORUFI06G29390, ORUFI06G29400, ORUFI06G29430, ORUFI06G29470, ORUFI06G29480, ORUFI06G29500, ORUFI06G29540, ORUFI06G29660, ORUFI06G29680, ORUFI06G29690, ORUFI06G29700, ORUFI06G29710, ORUFI06G29720, ORUFI06G29730, ORUFI06G29770, ORUFI06G29780, ORUFI06G29790, ORUFI06G29800,
ORUFI06G29840, ORUFI06G29870, ORUFI06G29960, ORUFI06G29970, ORUFI06G30000, ORUFI06G30050, ORUFI06G30060, ORUFI06G30080, ORUFI06G30090, ORUFI06G30150, ORUFI06G30160, ORUFI06G30170, ORUFI06G30210, ORUFI06G30230, ORUFI06G30250, ORUFI06G30260, ORUFI06G30270, ORUFI06G30330, ORUFI07G00030, ORUFI07G00040, ORUFI07G00060, ORUFI07G00090, ORUFI07G00110, ORUFI07G00120, ORUFI07G00130,
ORUFI07G00140, ORUFI07G00150, ORUFI07G00180, ORUFI07G00200, ORUFI07G00230, ORUFI07G00240, ORUFI07G00250, ORUFI07G00260, ORUFI07G00280, ORUFI07G00300, ORUFI07G00420, ORUFI07G00430, ORUFI07G00440, ORUFI07G00450, ORUFI07G00510, ORUFI07G00530, ORUFI07G00560, ORUFI07G00570, ORUFI07G00600, ORUFI07G00630, ORUFI07G00650, ORUFI07G00690, ORUFI07G00710, ORUFI07G00750, ORUFI07G00770,
ORUFI07G00800, ORUFI07G00840, ORUFI07G00870, ORUFI07G00920, ORUFI07G00930, ORUFI07G00940, ORUFI07G00950, ORUFI07G00960, ORUFI07G00990, ORUFI07G01000, ORUFI07G01010, ORUFI07G01050, ORUFI07G01060, ORUFI07G01100, ORUFI07G01240, ORUFI07G01250, ORUFI07G01360, ORUFI07G01370, ORUFI07G01380, ORUFI07G01400, ORUFI07G01410, ORUFI07G01440, ORUFI07G01450, ORUFI07G01470, ORUFI07G01480,
ORUFI07G01490, ORUFI07G01500, ORUFI07G01510, ORUFI07G01540, ORUFI07G01550, ORUFI07G01560, ORUFI07G01570, ORUFI07G01580, ORUFI07G01600, ORUFI07G01610, ORUFI07G01620, ORUFI07G01630, ORUFI07G01640, ORUFI07G01650, ORUFI07G01670, ORUFI07G01680, ORUFI07G01720, ORUFI07G01760, ORUFI07G01780, ORUFI07G01790, ORUFI07G01970, ORUFI07G02020, ORUFI07G02030, ORUFI07G02050, ORUFI07G02060,
ORUFI07G02070, ORUFI07G02080, ORUFI07G02090, ORUFI07G02100, ORUFI07G02130, ORUFI07G02170, ORUFI07G02190, ORUFI07G02200, ORUFI07G02210, ORUFI07G02240, ORUFI07G02270, ORUFI07G02320, ORUFI07G02330, ORUFI07G02340, ORUFI07G02350, ORUFI07G02360, ORUFI07G02400, ORUFI07G02410, ORUFI07G02420, ORUFI07G02440, ORUFI07G02500, ORUFI07G02510, ORUFI07G02520, ORUFI07G02550, ORUFI07G02580,
ORUFI07G02610, ORUFI07G02620, ORUFI07G02630, ORUFI07G02640, ORUFI07G02700, ORUFI07G02770, ORUFI07G02780, ORUFI07G02810, ORUFI07G02830, ORUFI07G02840, ORUFI07G02860, ORUFI07G02870, ORUFI07G02880, ORUFI07G02910, ORUFI07G02920, ORUFI07G02940, ORUFI07G02980, ORUFI07G03010, ORUFI07G03020, ORUFI07G03040, ORUFI07G03050, ORUFI07G03070, ORUFI07G03080, ORUFI07G03100, ORUFI07G03110,
ORUFI07G03120, ORUFI07G03130, ORUFI07G03160, ORUFI07G03170, ORUFI07G03180, ORUFI07G03190, ORUFI07G03200, ORUFI07G03210, ORUFI07G03220, ORUFI07G03230, ORUFI07G03290, ORUFI07G03300, ORUFI07G03320, ORUFI07G03330, ORUFI07G03370, ORUFI07G03380, ORUFI07G03410, ORUFI07G03440, ORUFI07G03460, ORUFI07G03480, ORUFI07G03510, ORUFI07G03520, ORUFI07G03580, ORUFI07G03600, ORUFI07G03610,
ORUFI07G03620, ORUFI07G03640, ORUFI07G03650, ORUFI07G03670, ORUFI07G03690, ORUFI07G03700, ORUFI07G03760, ORUFI07G03780, ORUFI07G03790, ORUFI07G03840, ORUFI07G03850, ORUFI07G03860, ORUFI07G03900, ORUFI07G03910, ORUFI07G03920, ORUFI07G03930, ORUFI07G03960, ORUFI07G03970, ORUFI07G03980, ORUFI07G03990, ORUFI07G04020, ORUFI07G04060, ORUFI07G04080, ORUFI07G04110, ORUFI07G04120,
ORUFI07G04170, ORUFI07G04180, ORUFI07G04200, ORUFI07G04210, ORUFI07G04230, ORUFI07G04270, ORUFI07G04280, ORUFI07G04290, ORUFI07G04300, ORUFI07G04310, ORUFI07G04350, ORUFI07G04360, ORUFI07G04380, ORUFI07G04390, ORUFI07G04420, ORUFI07G04430, ORUFI07G04470, ORUFI07G04490, ORUFI07G04500, ORUFI07G04510, ORUFI07G04520, ORUFI07G04550, ORUFI07G04570, ORUFI07G04650, ORUFI07G04680,
ORUFI07G04690, ORUFI07G04700, ORUFI07G04710, ORUFI07G04720, ORUFI07G04770, ORUFI07G04780, ORUFI07G04790, ORUFI07G04800, ORUFI07G04810, ORUFI07G04830, ORUFI07G04850, ORUFI07G04870, ORUFI07G04930, ORUFI07G04940, ORUFI07G04960, ORUFI07G04970, ORUFI07G04980, ORUFI07G05030, ORUFI07G05040, ORUFI07G05050, ORUFI07G05080, ORUFI07G05090, ORUFI07G05110, ORUFI07G05120, ORUFI07G05150,
ORUFI07G05160, ORUFI07G05170, ORUFI07G05190, ORUFI07G05200, ORUFI07G05210, ORUFI07G05230, ORUFI07G05240, ORUFI07G05280, ORUFI07G05290, ORUFI07G05310, ORUFI07G05330, ORUFI07G05340, ORUFI07G05350, ORUFI07G05360, ORUFI07G05400, ORUFI07G05410, ORUFI07G05430, ORUFI07G05440, ORUFI07G05450, ORUFI07G05540, ORUFI07G05570, ORUFI07G05600, ORUFI07G05610, ORUFI07G05620, ORUFI07G05650
